7,8-dihydroneopterin triphosphate biosynthesis in Nonomuraea dietziae

Class: Cofactor biosynthesis. Proteins placed by automatic annotation (unreviewed entries).

Sub-pathway: 7,8-dihydroneopterin triphosphate from GTP
Step 1 of 1: GTP cyclohydrolase I (EC 3.5.4.16). Genes: folE (FHR33_000179, A0A7W5UWL2), folE (FHR33_005701, A0A7W5V3I4)
  GTP + H2O = 7,8-dihydroneopterin 3'-triphosphate + formate + H(+) [RHEA:17473]
